Pathway: Lysine biosynthesis - Leucobacter allii
KEGG pathway lall00300
Organism: Leucobacter allii (Prokaryotes > Bacteria > Actinomycetota > Leucobacter)
Derived from the reference map by orthology, which does not show that the pathway is active here.
Class: Metabolism > Amino acid metabolism

[Lysine biosynthesis, succinyl-DAP pathway, aspartate => lysine (module M00016, complete in this genome)]
(1) L-Aspartate => 4-Phospho-L-aspartate. ATP + L-Aspartate <=> ADP + 4-Phospho-L-aspartate (R00480, EC 2.7.2.4). Catalysed by aspartate kinase: MUN78_12750.
(2) 4-Phospho-L-aspartate => L-Aspartate 4-semialdehyde. L-Aspartate 4-semialdehyde + Orthophosphate + NADP+ <=> 4-Phospho-L-aspartate + NADPH + H+ (R02291, EC 1.2.1.11). Catalysed by aspartate-semialdehyde dehydrogenase: MUN78_12745.
(3) L-Aspartate 4-semialdehyde => (2S,4S)-4-Hydroxy-2,3,4,5-tetrahydrodipicolinate. L-Aspartate 4-semialdehyde + Pyruvate <=> (2S,4S)-4-Hydroxy-2,3,4,5-tetrahydrodipicolinate + H2O (R10147, EC 4.3.3.7). Catalysed by 4-hydroxy-tetrahydrodipicolinate synthase: dapA (MUN78_05075), MUN78_15020.
(4) (2S,4S)-4-Hydroxy-2,3,4,5-tetrahydrodipicolinate => 2,3,4,5-Tetrahydrodipicolinate. 2,3,4,5-Tetrahydrodipicolinate + NAD+ + H2O <=> (2S,4S)-4-Hydroxy-2,3,4,5-tetrahydrodipicolinate + NADH + H+ (R04198, EC 1.17.1.8). Catalysed by 4-hydroxy-tetrahydrodipicolinate reductase: dapB (MUN78_05040). Alternatively: 2,3,4,5-Tetrahydrodipicolinate + NADP+ + H2O <=> (2S,4S)-4-Hydroxy-2,3,4,5-tetrahydrodipicolinate + NADPH + H+ (R04199, EC 1.17.1.8). Catalysed by 4-hydroxy-tetrahydrodipicolinate reductase: dapB.
(5) 2,3,4,5-Tetrahydrodipicolinate => N-Succinyl-2-L-amino-6-oxoheptanedioate. Succinyl-CoA + 2,3,4,5-Tetrahydrodipicolinate + H2O <=> CoA + N-Succinyl-2-L-amino-6-oxoheptanedioate (R04365, EC 2.3.1.117). Catalysed by 2,3,4,5-tetrahydropyridine-2,6-dicarboxylate N-succinyltransferase: dapD (MUN78_05415).
(6) N-Succinyl-2-L-amino-6-oxoheptanedioate <=> N-Succinyl-LL-2,6-diaminoheptanedioate. N-Succinyl-LL-2,6-diaminoheptanedioate + 2-Oxoglutarate <=> N-Succinyl-2-L-amino-6-oxoheptanedioate + L-Glutamate (R04475, EC 2.6.1.17). Catalysed by N-succinyldiaminopimelate aminotransferase: MUN78_13505.
(7) N-Succinyl-LL-2,6-diaminoheptanedioate => LL-2,6-Diaminoheptanedioate. N-Succinyl-LL-2,6-diaminoheptanedioate + H2O <=> Succinate + LL-2,6-Diaminoheptanedioate (R02734, EC 3.5.1.18). Catalysed by succinyl-diaminopimelate desuccinylase: dapE (MUN78_05420).
(8) LL-2,6-Diaminoheptanedioate <=> meso-2,6-Diaminoheptanedioate (R02735, EC 5.1.1.7). Catalysed by diaminopimelate epimerase: dapF (MUN78_05175).
(9) meso-2,6-Diaminoheptanedioate => L-Lysine. meso-2,6-Diaminoheptanedioate <=> L-Lysine + CO2 (R00451, EC 4.1.1.20). Catalysed by diaminopimelate decarboxylase: lysA (MUN78_02860), lysA (MUN78_10515), lysA (MUN78_13735).

[Further reactions]
* 2-Oxoadipate <=> L-2-Aminoadipate. L-2-Aminoadipate + 2-Oxoglutarate <=> 2-Oxoadipate + L-Glutamate (R01939, EC 2.6.1.39). Catalysed by 2-aminoadipate transaminase: MUN78_14790.
* meso-2,6-Diaminoheptanedioate => UDP-N-acetylmuramoyl-L-alanyl-gamma-D-glutamyl-meso-2,6-diaminopimelate. ATP + UDP-N-acetylmuramoyl-L-alanyl-D-glutamate + meso-2,6-Diaminoheptanedioate <=> ADP + Orthophosphate + UDP-N-acetylmuramoyl-L-alanyl-gamma-D-glutamyl-meso-2,6-diaminopimelate (R02788, EC 6.3.2.13). Catalysed by UDP-N-acetylmuramoyl-L-alanyl-D-glutamate--2,6-diaminopimelate ligase: MUN78_05795.
* UDP-N-acetylmuramoyl-L-alanyl-gamma-D-glutamyl-meso-2,6-diaminopimelate => UDP-N-acetylmuramoyl-L-alanyl-D-glutamyl-6-carboxy-L-lysyl-D-alanyl-D-alanine. ATP + UDP-N-acetylmuramoyl-L-alanyl-gamma-D-glutamyl-meso-2,6-diaminopimelate + D-Alanyl-D-alanine <=> ADP + Orthophosphate + UDP-N-acetylmuramoyl-L-alanyl-D-glutamyl-6-carboxy-L-lysyl-D-alanyl-D-alanine (R04617, EC 6.3.2.10). Catalysed by UDP-N-acetylmuramoyl-tripeptide--D-alanyl-D-alanine ligase: MUN78_05800.
* L-Homoserine <=> L-Aspartate 4-semialdehyde. L-Homoserine + NAD+ <=> L-Aspartate 4-semialdehyde + NADH + H+ (R01773, EC 1.1.1.3). Catalysed by homoserine dehydrogenase: MUN78_10510.
* L-Homoserine <=> L-Aspartate 4-semialdehyde. L-Homoserine + NADP+ <=> L-Aspartate 4-semialdehyde + NADPH + H+ (R01775, EC 1.1.1.3). Catalysed by homoserine dehydrogenase: MUN78_10510.

[Modules complete in this genome]
* Lysine biosynthesis, succinyl-DAP pathway, aspartate => lysine (M00016)
